EMBL GEMs Kiloniella laminariae DSM 19542: Carbohydrates and related molecules
Organism: Kiloniella laminariae DSM 19542
4 reactions and 2 genes.
The model file names no subsystems; reactions are grouped by the subsystem or pathway that their identifiers have in BiGG, VMH, KEGG or MetaCyc, so a group may be only a fragment of its pathway.

- H2O + NAD+ + Propanal → 2 H+ + NADH + Propionate (n-C3:0) in the cytosol. Aldehyde dehydrogenase  propanal  NAD, encoded by WP_020593112.1.
- 2 Glyoxylate + H+ → CO2 + 2 Hydroxy 3 oxopropanoate in the cytosol. Glyoxalate carboligase (EC 4.1.1.47), no gene assigned.
- (R)-Glycerate + NAD+ ⇌ H+ + NADH + 2 Hydroxy 3 oxopropanoate in the cytosol. 2 hydroxy 3 oxopropionate reductase  NAD (EC 1.1.1, 1.1.1.60), encoded by WP_033405564.1.
- ATP + 2-Inosose → ADP + Dihydroxyacetone phosphate + 2 H+ + Malonate semialdehyde in the cytosol. Inositol catabolic reactions  lumped, no gene assigned.

Genes: WP_020593112.1, WP_033405564.1